Organism: Ectopseudomonas toyotomiensis. Proteins placed by automatic annotation (unreviewed entries).

Sub-pathway: L-homoserine from L-aspartate
Step 1 of 3: aspartate kinase (EC 2.7.2.4). Genes: SAMN05216177_103126 (A0A1I5QTR6)
  L-aspartate + ATP = 4-phospho-L-aspartate + ADP [RHEA:23776]
Step 2 of 3: aspartate-semialdehyde dehydrogenase (EC 1.2.1.11). Genes: asd (SAMN05216177_103449, A0A1I5REU5)
  L-aspartate 4-semialdehyde + phosphate + NADP(+) = 4-phospho-L-aspartate + NADPH + H(+) [RHEA:24284]
Step 3 of 3: homoserine dehydrogenase (EC 1.1.1.3). Genes: SAMN05216177_108295 (A0A1I5WEI6), SAMN05216177_11624 (A0A1I5YRW6)
  L-homoserine + NAD(+) = L-aspartate 4-semialdehyde + NADH + H(+) [RHEA:15757]

Sub-pathway: O-succinyl-L-homoserine from L-homoserine
Step 1 of 1: homoserine O-succinyltransferase (EC 2.3.1.46). Genes: metXS (SAMN05216177_109176, A0A1I5WUR5)
  L-homoserine + succinyl-CoA = O-succinyl-L-homoserine + CoA [RHEA:22008]

Sub-pathway: L-homocysteine from O-succinyl-L-homoserine
Step 1 of 1. Genes: metZ (SAMN05216177_103459, A0A1I5RFF4)
  O-succinyl-L-homoserine + hydrogen sulfide = L-homocysteine + succinate [RHEA:27826]

Sub-pathway: L-methionine from L-homocysteine (MetE route)
Step 1 of 1: 5-methyltetrahydropteroyltriglutamate--homocysteine S-methyltransferase (EC 2.1.1.14). Genes: metE (SAMN05216177_106320, A0A1I5UMM7)
  5-methyltetrahydropteroyltri-L-glutamate + L-homocysteine = tetrahydropteroyltri-L-glutamate + L-methionine [RHEA:21196]

Sub-pathway: L-methionine from L-homocysteine (MetH route)
Step 1 of 1: methionine synthase (EC 2.1.1.13). Genes: SAMN05216177_104205 (A0A1I5SDM0)
  (6S)-5-methyl-5,6,7,8-tetrahydrofolate + L-homocysteine = (6S)-5,6,7,8-tetrahydrofolate + L-methionine [RHEA:11172]

Pathway: L-methionine biosynthesis via de novo pathway (amino-acid biosynthesis) in Ectopseudomonas toyotomiensis.
